Glycine biosynthesis in Clostridium porci

Class: Amino-acid biosynthesis. Proteins placed by automatic annotation (unreviewed entries).

Sub-pathway: glycine from L-serine
Step 1 of 1: glycine hydroxymethyltransferase (EC 2.1.2.1). Genes: glyA (FYJ39_05910, A0A7X2NJV8)
  (6R)-5,10-methylene-5,6,7,8-tetrahydrofolate + glycine + H2O = (6S)-5,6,7,8-tetrahydrofolate + L-serine [RHEA:15481]
